Lipopolysaccharide biosynthesis in Niastella populi

Class: Bacterial outer membrane biogenesis. Proteins placed by automatic annotation (unreviewed entries).

Member: 3-deoxy-8-phosphooctulonate synthase (EC 2.5.1.55). Genes: A4R26_30785 (A0A1V9EU40)
  D-arabinose 5-phosphate + phosphoenolpyruvate + H2O = 3-deoxy-alpha-D-manno-2-octulosonate-8-phosphate + phosphate [RHEA:14053]
